Organism: Ziziphus jujuba
Source: PlantRegMap (part 2 of 2)
Method: promoter scan with the factor's binding motif, no further support

Genes with the motif in their promoter, continued:
LOC107417910, LOC107417913, LOC107417921, LOC107417931, LOC107417949, LOC107417959, LOC107417969, LOC107417974, LOC107417985, LOC107417992, LOC107418001, LOC107418037, LOC107418049, LOC107418051, LOC107418062, LOC107418070, LOC107418085, LOC107418089, LOC107418100, LOC107418102, LOC107418118, LOC107418186, LOC107418194, LOC107418197, LOC107418213,
LOC107418214, LOC107418233, LOC107418266, LOC107418267, LOC107418294, LOC107418308, LOC107418312, LOC107418317, LOC107418328, LOC107418364, LOC107418407, LOC107418420, LOC107418442, LOC107418446, LOC107418449, LOC107418458, LOC107418490, LOC107418496, LOC107418505, LOC107418523, LOC107418524, LOC107418553, LOC107418565, LOC107418571, LOC107418620,
LOC107418644, LOC107418667, LOC107418672, LOC107418764, LOC107418782, LOC107418808, LOC107418815, LOC107418816, LOC107418821, LOC107418823, LOC107418825, LOC107418833, LOC107418835, LOC107418837, LOC107418882, LOC107418884, LOC107418890, LOC107418893, LOC107418912, LOC107418939, LOC107418942, LOC107418957, LOC107418978, LOC107418988, LOC107419030,
LOC107419058, LOC107419062, LOC107419065, LOC107419110, LOC107419132, LOC107419133, LOC107419135, LOC107419136, LOC107419177, LOC107419193, LOC107419216, LOC107419217, LOC107419229, LOC107419231, LOC107419252, LOC107419253, LOC107419271, LOC107419303, LOC107419333, LOC107419334, LOC107419340, LOC107419342, LOC107419349, LOC107419363, LOC107419367,
LOC107419375, LOC107419413, LOC107419442, LOC107419504, LOC107419507, LOC107419522, LOC107419544, LOC107419555, LOC107419567, LOC107419569, LOC107419580, LOC107419593, LOC107419606, LOC107419627, LOC107419666, LOC107419670, LOC107419678, LOC107419679, LOC107419682, LOC107419695, LOC107419717, LOC107419718, LOC107419721, LOC107419729, LOC107419736,
LOC107419737, LOC107419748, LOC107419751, LOC107419784, LOC107419785, LOC107419792, LOC107419796, LOC107419826, LOC107419867, LOC107419887, LOC107419900, LOC107419931, LOC107419943, LOC107419948, LOC107419949, LOC107419951, LOC107419955, LOC107419983, LOC107419991, LOC107419996, LOC107420041, LOC107420053, LOC107420054, LOC107420062, LOC107420083,
LOC107420085, LOC107420105, LOC107420114, LOC107420141, LOC107420168, LOC107420172, LOC107420176, LOC107420191, LOC107420202, LOC107420216, LOC107420230, LOC107420251, LOC107420266, LOC107420271, LOC107420284, LOC107420291, LOC107420319, LOC107420326, LOC107420344, LOC107420347, LOC107420384, LOC107420386, LOC107420443, LOC107420465, LOC107420467,
LOC107420491, LOC107420502, LOC107420515, LOC107420517, LOC107420518, LOC107420544, LOC107420548, LOC107420564, LOC107420579, LOC107420615, LOC107420631, LOC107420656, LOC107420658, LOC107420659, LOC107420668, LOC107420688, LOC107420698, LOC107420707, LOC107420717, LOC107420730, LOC107420734, LOC107420735, LOC107420767, LOC107420791, LOC107420798,
LOC107420849, LOC107420867, LOC107420873, LOC107420879, LOC107420885, LOC107420903, LOC107420904, LOC107420908, LOC107420920, LOC107420930, LOC107420932, LOC107420952, LOC107420957, LOC107420966, LOC107420967, LOC107420976, LOC107421013, LOC107421032, LOC107421037, LOC107421064, LOC107421066, LOC107421069, LOC107421079, LOC107421096, LOC107421098,
LOC107421134, LOC107421135, LOC107421179, LOC107421180, LOC107421197, LOC107421199, LOC107421200, LOC107421213, LOC107421225, LOC107421262, LOC107421273, LOC107421284, LOC107421444, LOC107421451, LOC107421486, LOC107421491, LOC107421513, LOC107421550, LOC107421563, LOC107421568, LOC107421656, LOC107421670, LOC107421684, LOC107421692, LOC107421701,
LOC107421734, LOC107421738, LOC107421759, LOC107421767, LOC107421785, LOC107421806, LOC107421821, LOC107421822, LOC107421830, LOC107421857, LOC107421862, LOC107421866, LOC107421881, LOC107421894, LOC107421896, LOC107421897, LOC107421904, LOC107421905, LOC107421931, LOC107421932, LOC107421934, LOC107421947, LOC107421961, LOC107421981, LOC107421982,
LOC107422013, LOC107422016, LOC107422034, LOC107422035, LOC107422045, LOC107422059, LOC107422061, LOC107422092, LOC107422103, LOC107422105, LOC107422118, LOC107422123, LOC107422136, LOC107422166, LOC107422168, LOC107422184, LOC107422216, LOC107422280, LOC107422304, LOC107422309, LOC107422311, LOC107422315, LOC107422335, LOC107422357, LOC107422363,
LOC107422364, LOC107422379, LOC107422395, LOC107422396, LOC107422423, LOC107422453, LOC107422492, LOC107422500, LOC107422508, LOC107422586, LOC107422594, LOC107422620, LOC107422626, LOC107422633, LOC107422647, LOC107422655, LOC107422656, LOC107422659, LOC107422664, LOC107422665, LOC107422666, LOC107422668, LOC107422710, LOC107422732, LOC107422742,
LOC107422755, LOC107422770, LOC107422808, LOC107422832, LOC107422855, LOC107422862, LOC107422868, LOC107422872, LOC107422874, LOC107422900, LOC107422909, LOC107422912, LOC107422915, LOC107422916, LOC107422917, LOC107422925, LOC107422956, LOC107422957, LOC107422961, LOC107422964, LOC107423002, LOC107423012, LOC107423013, LOC107423028, LOC107423036,
LOC107423052, LOC107423090, LOC107423139, LOC107423154, LOC107423164, LOC107423168, LOC107423169, LOC107423195, LOC107423208, LOC107423213, LOC107423223, LOC107423231, LOC107423250, LOC107423255, LOC107423280, LOC107423293, LOC107423305, LOC107423308, LOC107423322, LOC107423338, LOC107423343, LOC107423346, LOC107423353, LOC107423354, LOC107423355,
LOC107423363, LOC107423370, LOC107423372, LOC107423373, LOC107423375, LOC107423377, LOC107423382, LOC107423386, LOC107423413, LOC107423416, LOC107423451, LOC107423454, LOC107423494, LOC107423510, LOC107423528, LOC107423533, LOC107423547, LOC107423548, LOC107423550, LOC107423551, LOC107423571, LOC107423585, LOC107423586, LOC107423594, LOC107423595,
LOC107423608, LOC107423639, LOC107423661, LOC107423698, LOC107423705, LOC107423707, LOC107423710, LOC107423713, LOC107423714, LOC107423747, LOC107423765, LOC107423797, LOC107423829, LOC107423835, LOC107423837, LOC107423843, LOC107423861, LOC107423872, LOC107423888, LOC107423893, LOC107423928, LOC107423933, LOC107423936, LOC107423950, LOC107423957,
LOC107423961, LOC107423970, LOC107423977, LOC107423982, LOC107423987, LOC107424008, LOC107424015, LOC107424030, LOC107424034, LOC107424052, LOC107424062, LOC107424076, LOC107424101, LOC107424103, LOC107424115, LOC107424119, LOC107424157, LOC107424197, LOC107424218, LOC107424231, LOC107424243, LOC107424263, LOC107424276, LOC107424277, LOC107424313,
LOC107424315, LOC107424360, LOC107424380, LOC107424397, LOC107424403, LOC107424421, LOC107424451, LOC107424480, LOC107424500, LOC107424501, LOC107424516, LOC107424535, LOC107424538, LOC107424545, LOC107424561, LOC107424571, LOC107424588, LOC107424595, LOC107424597, LOC107424603, LOC107424604, LOC107424605, LOC107424617, LOC107424636, LOC107424637,
LOC107424655, LOC107424661, LOC107424670, LOC107424684, LOC107424713, LOC107424717, LOC107424718, LOC107424733, LOC107424747, LOC107424754, LOC107424766, LOC107424816, LOC107424817, LOC107424828, LOC107424847, LOC107424861, LOC107424880, LOC107424931, LOC107424936, LOC107424942, LOC107424949, LOC107424954, LOC107424967, LOC107424971, LOC107424986,
LOC107425005, LOC107425026, LOC107425046, LOC107425059, LOC107425062, LOC107425099, LOC107425102, LOC107425118, LOC107425156, LOC107425168, LOC107425178, LOC107425197, LOC107425225, LOC107425229, LOC107425246, LOC107425267, LOC107425271, LOC107425304, LOC107425306, LOC107425316, LOC107425320, LOC107425326, LOC107425342, LOC107425354, LOC107425358,
LOC107425390, LOC107425412, LOC107425413, LOC107425417, LOC107425423, LOC107425432, LOC107425444, LOC107425467, LOC107425471, LOC107425504, LOC107425533, LOC107425534, LOC107425535, LOC107425557, LOC107425575, LOC107425577, LOC107425580, LOC107425592, LOC107425623, LOC107425637, LOC107425673, LOC107425678, LOC107425680, LOC107425686, LOC107425693,
LOC107425703, LOC107425711, LOC107425720, LOC107425722, LOC107425724, LOC107425726, LOC107425736, LOC107425766, LOC107425774, LOC107425796, LOC107425818, LOC107425841, LOC107425842, LOC107425846, LOC107425857, LOC107425862, LOC107425873, LOC107425884, LOC107425888, LOC107425892, LOC107425896, LOC107425906, LOC107425934, LOC107425935, LOC107425947,
LOC107425958, LOC107425973, LOC107425979, LOC107425989, LOC107426029, LOC107426062, LOC107426067, LOC107426068, LOC107426075, LOC107426097, LOC107426099, LOC107426100, LOC107426113, LOC107426127, LOC107426134, LOC107426161, LOC107426164, LOC107426167, LOC107426180, LOC107426185, LOC107426190, LOC107426215, LOC107426227, LOC107426238, LOC107426253,
LOC107426275, LOC107426277, LOC107426282, LOC107426298, LOC107426329, LOC107426332, LOC107426345, LOC107426346, LOC107426356, LOC107426382, LOC107426419, LOC107426441, LOC107426461, LOC107426476, LOC107426486, LOC107426513, LOC107426536, LOC107426545, LOC107426548, LOC107426549, LOC107426580, LOC107426597, LOC107426601, LOC107426610, LOC107426623,
LOC107426654, LOC107426659, LOC107426680, LOC107426691, LOC107426723, LOC107426733, LOC107426734, LOC107426742, LOC107426745, LOC107426770, LOC107426771, LOC107426800, LOC107426818, LOC107426823, LOC107426833, LOC107426855, LOC107426856, LOC107426871, LOC107426884, LOC107426919, LOC107426952, LOC107426957, LOC107426959, LOC107426961, LOC107426989,
LOC107427013, LOC107427021, LOC107427026, LOC107427053, LOC107427054, LOC107427058, LOC107427068, LOC107427085, LOC107427141, LOC107427154, LOC107427156, LOC107427206, LOC107427212, LOC107427260, LOC107427262, LOC107427266, LOC107427267, LOC107427268, LOC107427296, LOC107427297, LOC107427299, LOC107427309, LOC107427317, LOC107427348, LOC107427351,
LOC107427362, LOC107427381, LOC107427388, LOC107427405, LOC107427450, LOC107427464, LOC107427466, LOC107427477, LOC107427478, LOC107427488, LOC107427489, LOC107427502, LOC107427520, LOC107427527, LOC107427530, LOC107427531, LOC107427559, LOC107427595, LOC107427596, LOC107427600, LOC107427601, LOC107427602, LOC107427622, LOC107427628, LOC107427631,
LOC107427690, LOC107427776, LOC107427779, LOC107427786, LOC107427792, LOC107427797, LOC107427812, LOC107427821, LOC107427823, LOC107427824, LOC107427878, LOC107427924, LOC107427931, LOC107427953, LOC107427954, LOC107427957, LOC107427958, LOC107427968, LOC107428006, LOC107428009, LOC107428011, LOC107428014, LOC107428019, LOC107428037, LOC107428038,
LOC107428045, LOC107428065, LOC107428066, LOC107428070, LOC107428111, LOC107428116, LOC107428117, LOC107428122, LOC107428124, LOC107428126, LOC107428128, LOC107428139, LOC107428162, LOC107428164, LOC107428165, LOC107428166, LOC107428211, LOC107428215, LOC107428219, LOC107428220, LOC107428222, LOC107428225, LOC107428234, LOC107428271, LOC107428287,
LOC107428300, LOC107428303, LOC107428311, LOC107428314, LOC107428324, LOC107428347, LOC107428356, LOC107428382, LOC107428385, LOC107428394, LOC107428396, LOC107428403, LOC107428414, LOC107428415, LOC107428417, LOC107428426, LOC107428429, LOC107428446, LOC107428447, LOC107428452, LOC107428453, LOC107428483, LOC107428492, LOC107428528, LOC107428531,
LOC107428538, LOC107428545, LOC107428549, LOC107428550, LOC107428560, LOC107428569, LOC107428583, LOC107428590, LOC107428612, LOC107428663, LOC107428707, LOC107428718, LOC107428721, LOC107428742, LOC107428779, LOC107428813, LOC107428835, LOC107428858, LOC107428901, LOC107428910, LOC107428911, LOC107428921, LOC107428941, LOC107428948, LOC107428949,
LOC107428954, LOC107428955, LOC107428960, LOC107428965, LOC107428969, LOC107428975, LOC107428981, LOC107428994, LOC107428998, LOC107429013, LOC107429081, LOC107429094, LOC107429110, LOC107429112, LOC107429114, LOC107429146, LOC107429152, LOC107429162, LOC107429181, LOC107429199, LOC107429247, LOC107429262, LOC107429282, LOC107429292, LOC107429302,
LOC107429304, LOC107429340, LOC107429370, LOC107429376, LOC107429388, LOC107429393, LOC107429439, LOC107429440, LOC107429461, LOC107429474, LOC107429477, LOC107429492, LOC107429514, LOC107429525, LOC107429550, LOC107429559, LOC107429560, LOC107429584, LOC107429600, LOC107429603, LOC107429619, LOC107429621, LOC107429622, LOC107429631, LOC107429641,
LOC107429667, LOC107429676, LOC107429684, LOC107429685, LOC107429687, LOC107429692, LOC107429698, LOC107429701, LOC107429725, LOC107429766, LOC107429819, LOC107429825, LOC107429827, LOC107429831, LOC107429892, LOC107429912, LOC107429913, LOC107429917, LOC107429961, LOC107429980, LOC107429994, LOC107430007, LOC107430009, LOC107430012, LOC107430016,
LOC107430020, LOC107430055, LOC107430091, LOC107430103, LOC107430112, LOC107430145, LOC107430148, LOC107430153, LOC107430163, LOC107430167, LOC107430170, LOC107430179, LOC107430180, LOC107430184, LOC107430199, LOC107430209, LOC107430212, LOC107430232, LOC107430238, LOC107430247, LOC107430273, LOC107430276, LOC107430277, LOC107430278, LOC107430286,
LOC107430295, LOC107430310, LOC107430311, LOC107430312, LOC107430313, LOC107430319, LOC107430320, LOC107430322, LOC107430344, LOC107430354, LOC107430385, LOC107430403, LOC107430404, LOC107430412, LOC107430421, LOC107430428, LOC107430434, LOC107430445, LOC107430448, LOC107430449, LOC107430451, LOC107430464, LOC107430496, LOC107430528, LOC107430532,
LOC107430535, LOC107430541, LOC107430549, LOC107430551, LOC107430582, LOC107430585, LOC107430604, LOC107430613, LOC107430668, LOC107430693, LOC107430695, LOC107430724, LOC107430748, LOC107430753, LOC107430774, LOC107430800, LOC107430801, LOC107430819, LOC107430898, LOC107430915, LOC107430918, LOC107430926, LOC107430929, LOC107430933, LOC107430944,
LOC107430965, LOC107430966, LOC107430974, LOC107430997, LOC107431007, LOC107431027, LOC107431029, LOC107431031, LOC107431061, LOC107431072, LOC107431084, LOC107431095, LOC107431105, LOC107431107, LOC107431115, LOC107431121, LOC107431124, LOC107431186, LOC107431198, LOC107431216, LOC107431248, LOC107431286, LOC107431315, LOC107431339, LOC107431353,
LOC107431370, LOC107431373, LOC107431394, LOC107431401, LOC107431419, LOC107431430, LOC107431443, LOC107431453, LOC107431461, LOC107431490, LOC107431524, LOC107431530, LOC107431535, LOC107431551, LOC107431553, LOC107431556, LOC107431558, LOC107431564, LOC107431586, LOC107431598, LOC107431601, LOC107431606, LOC107431636, LOC107431655, LOC107431668,
LOC107431687, LOC107431691, LOC107431714, LOC107431716, LOC107431728, LOC107431729, LOC107431752, LOC107431758, LOC107431761, LOC107431780, LOC107431785, LOC107431794, LOC107431799, LOC107431802, LOC107431803, LOC107431828, LOC107431831, LOC107431838, LOC107431852, LOC107431861, LOC107431864, LOC107431867, LOC107431875, LOC107431895, LOC107431901,
LOC107431950, LOC107431970, LOC107431988, LOC107431989, LOC107431994, LOC107432006, LOC107432031, LOC107432038, LOC107432048, LOC107432057, LOC107432060, LOC107432061, LOC107432070, LOC107432079, LOC107432086, LOC107432099, LOC107432111, LOC107432117, LOC107432123, LOC107432136, LOC107432139, LOC107432141, LOC107432158, LOC107432171, LOC107432185,
LOC107432202, LOC107432217, LOC107432230, LOC107432235, LOC107432240, LOC107432243, LOC107432277, LOC107432297, LOC107432299, LOC107432307, LOC107432312, LOC107432374, LOC107432395, LOC107432414, LOC107432459, LOC107432477, LOC107432479, LOC107432483, LOC107432489, LOC107432500, LOC107432539, LOC107432543, LOC107432558, LOC107432584, LOC107432605,
LOC107432615, LOC107432627, LOC107432635, LOC107432680, LOC107432687, LOC107432715, LOC107432729, LOC107432730, LOC107432739, LOC107432749, LOC107432757, LOC107432758, LOC107432807, LOC107432822, LOC107432834, LOC107432838, LOC107432845, LOC107432865, LOC107432867, LOC107432894, LOC107432895, LOC107432901, LOC107432967, LOC107432994, LOC107433025,
LOC107433041, LOC107433050, LOC107433063, LOC107433077, LOC107433082, LOC107433089, LOC107433108, LOC107433136, LOC107433146, LOC107433147, LOC107433148, LOC107433163, LOC107433202, LOC107433205, LOC107433221, LOC107433240, LOC107433252, LOC107433308, LOC107433310, LOC107433316, LOC107433317, LOC107433327, LOC107433344, LOC107433346, LOC107433351,
LOC107433358, LOC107433367, LOC107433369, LOC107433390, LOC107433428, LOC107433450, LOC107433454, LOC107433459, LOC107433464, LOC107433468, LOC107433478, LOC107433533, LOC107433534, LOC107433563, LOC107433569, LOC107433573, LOC107433599, LOC107433613, LOC107433649, LOC107433657, LOC107433701, LOC107433721, LOC107433729, LOC107433730, LOC107433756,
LOC107433771, LOC107433775, LOC107433779, LOC107433813, LOC107433815, LOC107433816, LOC107433871, LOC107433884, LOC107433887, LOC107433899, LOC107433900, LOC107433921, LOC107433925, LOC107433934, LOC107433944, LOC107433946, LOC107433952, LOC107433978, LOC107433984, LOC107433987, LOC107434005, LOC107434014, LOC107434031, LOC107434043, LOC107434049,
LOC107434105, LOC107434109, LOC107434113, LOC107434118, LOC107434120, LOC107434143, LOC107434238, LOC107434244, LOC107434246, LOC107434260, LOC107434263, LOC107434269, LOC107434276, LOC107434280, LOC107434282, LOC107434294, LOC107434301, LOC107434309, LOC107434324, LOC107434399, LOC107434424, LOC107434425, LOC107434429, LOC107434444, LOC107434447,
LOC107434459, LOC107434460, LOC107434469, LOC107434470, LOC107434478, LOC107434489, LOC107434573, LOC107434614, LOC107434625, LOC107434659, LOC107434674, LOC107434687, LOC107434714, LOC107434715, LOC107434747, LOC107434782, LOC107434783, LOC107434789, LOC107434800, LOC107434836, LOC107434843, LOC107434875, LOC107434886, LOC107434895, LOC107434932,
LOC107434970, LOC107434993, LOC107435000, LOC107435011, LOC107435060, LOC107435062, LOC107435063, LOC107435072, LOC107435089, LOC107435098, LOC107435124, LOC107435131, LOC107435140, LOC107435159, LOC107435162, LOC107435171, LOC107435175, LOC107435195, LOC107435197, LOC107435200, LOC107435244, LOC107435245, LOC107435272, LOC107435275, LOC107435283,
LOC107435294, LOC107435306, LOC107435307, LOC107435309, LOC107435316, LOC107435320, LOC107435322, LOC107435336, LOC107435349, LOC107435350, LOC107435357, LOC107435383, LOC107435392, LOC107435412, LOC107435426, LOC107435434, LOC107435456, LOC107435480, LOC107435529, LOC107435533, LOC107435536, LOC107435552, LOC107435574, LOC107435578, LOC107435601,
LOC107435603, LOC107435609, LOC107435631, LOC107435646, LOC107435681, LOC107435683, LOC107435718, LOC107435722, LOC107435736, LOC107435737, LOC107435756, LOC107435759, LOC107435765, LOC107435786, LOC107435829, LOC107435831, LOC107435840, LOC107435876, LOC107435886, LOC107435891, LOC107435901, LOC107435918, LOC107435940, LOC107435949, LOC107435992,
TRNAA-AGC, TRNAD-GUC, TRNAE-CUC, TRNAE-UUC, TRNAF-GAA, TRNAG-UCC, TRNAH-GUG, TRNAI-AAU, TRNAK-UUU, TRNAL-UAA, TRNAL-UAG, TRNAP-AGG, TRNAR-CCU, TRNAS-CGA, TRNAT-AGU

Regulon: LOC107413944 targets
Product: dehydration-responsive element-binding protein 2C
